Iron-sulfur cluster biosynthesis in Hymenobacter jejuensis

Class: Cofactor biosynthesis. Proteins placed by automatic annotation (unreviewed entries).

Member: cysteine desulfurase (EC 2.8.1.7). Genes: iscS (FHG12_15365, A0A5B8A1X2)
  (sulfur carrier)-H + L-cysteine = (sulfur carrier)-SH + L-alanine [RHEA:43892]
